L-homocysteine biosynthesis in Acetobacter lovaniensis

Class: Amino-acid biosynthesis. Proteins placed by automatic annotation (unreviewed entries).

Sub-pathway: L-homocysteine from S-adenosyl-L-homocysteine
Step 1 of 1: adenosylhomocysteinase (EC 3.13.2.1). Genes: ahcY (HNR55_000480, A0A841QB14)
  S-adenosyl-L-homocysteine + H2O = L-homocysteine + adenosine [RHEA:21708]
